Pathway: Terpenoid backbone biosynthesis - Bipolaris oryzae
KEGG pathway bor00900
Organism: Bipolaris oryzae (Eukaryotes > Fungi > Ascomycetes > Dothideomycetes)
Genes are placed on KEGG's reference pathway by orthology. The organism may not use every step.
Class: Metabolism > Metabolism of terpenoids and polyketides

C5 isoprenoid biosynthesis, mevalonate pathway (module M00095, complete in this genome)
1) Acetyl-CoA <=> Acetoacetyl-CoA. 2 Acetyl-CoA <=> CoA + Acetoacetyl-CoA (R00238, EC 2.3.1.9). Catalysed by acetyl-CoA C-acetyltransferase: COCMIDRAFT_105956, COCMIDRAFT_37719.
2) Acetoacetyl-CoA + Acetyl-CoA => (S)-3-Hydroxy-3-methylglutaryl-CoA. (S)-3-Hydroxy-3-methylglutaryl-CoA + CoA <=> Acetyl-CoA + H2O + Acetoacetyl-CoA (R01978, EC 2.3.3.10). Catalysed by hydroxymethylglutaryl-CoA synthase: COCMIDRAFT_82313.
3) (S)-3-Hydroxy-3-methylglutaryl-CoA => (R)-Mevalonate. (R)-Mevalonate + CoA + 2 NADP+ <=> (S)-3-Hydroxy-3-methylglutaryl-CoA + 2 NADPH + 2 H+ (R02082, EC 1.1.1.34). Catalysed by hydroxymethylglutaryl-CoA reductase (NADPH): COCMIDRAFT_95702.
4) (R)-Mevalonate => (R)-5-Phosphomevalonate. ATP + (R)-Mevalonate <=> ADP + (R)-5-Phosphomevalonate (R02245, EC 2.7.1.36). Catalysed by mevalonate kinase: COCMIDRAFT_105918.
5) (R)-5-Phosphomevalonate => (R)-5-Diphosphomevalonate. ATP + (R)-5-Phosphomevalonate <=> ADP + (R)-5-Diphosphomevalonate (R03245, EC 2.7.4.2). Catalysed by phosphomevalonate kinase: COCMIDRAFT_31020.
6) (R)-5-Diphosphomevalonate => Isopentenyl diphosphate. ATP + (R)-5-Diphosphomevalonate <=> ADP + Orthophosphate + Isopentenyl diphosphate + CO2 (R01121, EC 4.1.1.33). Catalysed by diphosphomevalonate decarboxylase: COCMIDRAFT_5789.
7) Isopentenyl diphosphate <=> Dimethylallyl diphosphate (R01123, EC 5.3.3.2). Catalysed by isopentenyl-diphosphate Delta-isomerase: COCMIDRAFT_5360.

C10-C20 isoprenoid biosynthesis, non-plant eukaryotes (module M00367, complete in this genome)
1) Dimethylallyl diphosphate + Isopentenyl diphosphate => Geranyl diphosphate. Dimethylallyl diphosphate + Isopentenyl diphosphate <=> Diphosphate + Geranyl diphosphate (R01658, EC 2.5.1.1). Catalysed by farnesyl diphosphate synthase: COCMIDRAFT_35398; geranylgeranyl diphosphate synthase, type III: COCMIDRAFT_108587, COCMIDRAFT_93248.
2) Geranyl diphosphate + Isopentenyl diphosphate => trans,trans-Farnesyl diphosphate. Geranyl diphosphate + Isopentenyl diphosphate <=> Diphosphate + trans,trans-Farnesyl diphosphate (R02003, EC 2.5.1.10). Catalysed by farnesyl diphosphate synthase: COCMIDRAFT_35398; geranylgeranyl diphosphate synthase, type III: COCMIDRAFT_108587, COCMIDRAFT_93248.
3) trans,trans-Farnesyl diphosphate + Isopentenyl diphosphate => Geranylgeranyl diphosphate. trans,trans-Farnesyl diphosphate + Isopentenyl diphosphate <=> Diphosphate + Geranylgeranyl diphosphate (R02061, EC 2.5.1.29). Catalysed by geranylgeranyl diphosphate synthase, type III: COCMIDRAFT_108587, COCMIDRAFT_93248.

Further reactions
  trans-Anhydromevalonate 5-phosphate => Isopentenyl phosphate. trans-Anhydromevalonate 5-phosphate <=> Isopentenyl phosphate + CO2 (R12895, EC 4.1.1.126). Catalysed by flavin prenyltransferase: COCMIDRAFT_8125.
  trans,trans-Farnesyl diphosphate => ditrans,polycis-Polyprenyl diphosphate. trans,trans-Farnesyl diphosphate + n Isopentenyl diphosphate <=> ditrans,polycis-Polyprenyl diphosphate + n Diphosphate (R05556, EC 2.5.1.87). Catalysed by ditrans,polycis-polyprenyl diphosphate synthase: COCMIDRAFT_94348; dehydrodolichyl diphosphate syntase complex subunit NUS1: COCMIDRAFT_80717.
  trans,trans-Farnesyl diphosphate => all-trans-Hexaprenyl diphosphate. trans,trans-Farnesyl diphosphate + 3 Isopentenyl diphosphate <=> all-trans-Hexaprenyl diphosphate + 3 Diphosphate (R09245, EC 2.5.1.83). Catalysed by hexaprenyl diphosphate synthase: COCMIDRAFT_22591.
  trans,trans-Farnesyl diphosphate => S-Farnesyl protein. trans,trans-Farnesyl diphosphate + Protein-cysteine <=> S-Farnesyl protein + Diphosphate (R09844, EC 2.5.1.58). Catalysed by protein farnesyltransferase subunit beta: COCMIDRAFT_105216; protein farnesyltransferase/geranylgeranyltransferase type-1 subunit alpha: COCMIDRAFT_95956.
  S-Farnesyl protein => Protein C-terminal S-farnesyl-L-cysteine. S-Farnesyl protein + H2O <=> Protein C-terminal S-farnesyl-L-cysteine + Peptide (R09845, EC 3.4.24.84). Catalysed by STE24 endopeptidase: COCMIDRAFT_27157; intramembrane prenyl-peptidase: COCMIDRAFT_102513.
  Farnesylcysteine => 2-trans,6-trans-Farnesal. Farnesylcysteine + Oxygen + H2O <=> 2-trans,6-trans-Farnesal + L-Cysteine + Hydrogen peroxide (R09562, EC 1.8.3.5, 1.8.3.6). Catalysed by prenylcysteine oxidase / farnesylcysteine lyase: COCMIDRAFT_83964.
  Geranylgeranyl diphosphate => all-trans-Hexaprenyl diphosphate. Geranylgeranyl diphosphate + 2 Isopentenyl diphosphate <=> all-trans-Hexaprenyl diphosphate + 2 Diphosphate (R09246, EC 2.5.1.82). Catalysed by hexaprenyl diphosphate synthase: COCMIDRAFT_22591.

Modules complete in this genome
  C10-C20 isoprenoid biosynthesis, non-plant eukaryotes (M00367)
  C5 isoprenoid biosynthesis, mevalonate pathway (M00095)
